Organism: Symbiodinium natans. Proteins placed by automatic annotation (unreviewed entries).

Member: tRNA (guanine(46)-N(7))-methyltransferase (EC 2.1.1.33). Genes: SNAT2548_LOCUS29276 (A0A812T9J1)
  guanosine(46) in tRNA + S-adenosyl-L-methionine = N(7)-methylguanosine(46) in tRNA + S-adenosyl-L-homocysteine [RHEA:42708]

Pathway: N(7)-methylguanine-tRNA biosynthesis (trna modification) in Symbiodinium natans.
